2795733.3 (emmamglass/ProbioticsAndWomensHealth): Citrate cycle (TCA cycle)
Organism: Qaidamihabitans albus
13 reactions and 34 genes.
The model file names no subsystems; reactions are grouped by the subsystem or pathway that their identifiers have in BiGG, VMH, KEGG or MetaCyc, so a group may be only a fragment of its pathway.
Gene identifiers with a prefix, such as amyy:YIM_43320, appear to be sequence matches in KEGG and can belong to other species.

reaction | equation | compartment | EC | gene rule | PMID
rxn30643_c: Complex_II | Q + Succinate <=> Fumarate + QH2 | cytosol | 1.3.5.1 | amyy:YIM_43320 or actw:F7P10_01830 or lpx:ASU28_14005 or caba:SBC2_75270 or sutk:FG381_02715 or ndk:I601_2125 or pmad:BAY61_03460 or svi:Svir_05350 or aab:A4R43_16925 or cpy:Cphy_3299 or amq:AMETH_0811 or pmad:BAY61_23710 or sphd:HY78_21320 | -
rxn33856_c: Fumarate Hydratase | L-Malate <=> H2O + Fumarate | cytosol | 4.2.1.2 | pmad:BAY61_26565 or pmad:BAY61_11050 | -
rxn28991_c: Succinate Thiokinase | ATP + CoA + Succinate <=> ADP + Phosphate + Succinyl-CoA | cytosol | 6.2.1.5 | pmad:BAY61_03240 or svi:Svir_04930 or pmad:BAY61_03235 or amq:AMETH_0766 or aab:A4R43_34465 | -
rxn31235_c: 2-oxoacid dehydrogenase family protein | Succinyl-CoA + Dihydrolipoamide-E <=> S-Succinyldihydrolipoamide-E + CoA | cytosol | 2.3.1.61 | pmad:BAY61_07455 | -
rxn31243_c: 2-oxoglutarate dehydrogenase E1 component, putative / oxoglutarate decarboxylase, putative / alpha-ketoglutaric dehydrogenase, putative | 3-Carboxy-1-hydroxypropyl-ThPP + Enzyme N6-(lipoyl)lysine <=> S-Succinyldihydrolipoamide-E + TPP | cytosol | 1.2.4.2 | gob:Gobs_4170 | -
rxn31217_c: 2-Oxoglutarate Dehydrogenase E1 Component, Putative / Oxoglutarate Decarboxylase, Putative / Alpha-Ketoglutaric Dehydrogenase, Putative | 2-Oxoglutarate + TPP + H+ => 3-Carboxy-1-hydroxypropyl-ThPP + CO2 | cytosol | 1.2.4.2 | gob:Gobs_4170 | -
rxn34245_c: Malate Dehydrogenase (Nad) | NAD + L-Malate <=> NADH + Oxaloacetate + H+ | cytosol | 1.1.1.299, 1.1.1.37 | aab:A4R43_09020 | -
rxn34204_c: Citrate Synthase | H2O + Acetyl-CoA + Oxaloacetate => Citrate + CoA + H+ | cytosol | 2.3.3.1, 2.3.3.16, 2.3.3.3 | ssx:SACTE_4999 or sma:SAVERM_2428 or pmad:BAY61_27795 or bsd:BLASA_2970 or pmad:BAY61_27740 | -
rxn33231_c: Aconitate Hydratase | Citrate <=> H2O + cis-Aconitate | cytosol | 4.2.1.3, 4.2.1.4 | svi:Svir_23930 or amq:AMETH_3020 | -
rxn34304_c: Aconitate Hydratase, Cytoplasmic, Putative / Citrate Hydro-Lyase/Aconitase, Putative | H2O + cis-Aconitate <=> Isocitrate | cytosol | 4.2.1.3 | svi:Svir_23930 or amq:AMETH_3020 | -
rxn32171_c: Isocitrate:Nadp+ Oxidoreductase | Isocitrate + NADP <=> NADPH + H+ + Oxalosuccinate | cytosol | 1.1.1.42 | sok:D0B54_10225 or amq:AMETH_0794 or cau:Caur_2895 | -
rxn25051_c: IDH (ambiguous) | Oxalosuccinate + H+ => CO2 + 2-Oxoglutarate | cytosol | 1.1.1.42, 4.1.1.- | sok:D0B54_10225 or amq:AMETH_0794 or cau:Caur_2895 | -
rxn28116_c: Pyruvic Carboxylase | ATP + Pyruvate + H2CO3 => ADP + Phosphate + Oxaloacetate + H+ | cytosol | 6.4.1.1 | pmad:BAY61_06495 | -

Genes: amyy:YIM_43320, actw:F7P10_01830, lpx:ASU28_14005, caba:SBC2_75270, sutk:FG381_02715, ndk:I601_2125, pmad:BAY61_03460, svi:Svir_05350, aab:A4R43_16925, cpy:Cphy_3299, amq:AMETH_0811, pmad:BAY61_23710, sphd:HY78_21320, ssx:SACTE_4999, sma:SAVERM_2428, pmad:BAY61_27795, bsd:BLASA_2970, pmad:BAY61_27740, pmad:BAY61_26565, pmad:BAY61_11050, pmad:BAY61_03240, svi:Svir_04930, pmad:BAY61_03235, amq:AMETH_0766, aab:A4R43_34465, sok:D0B54_10225, amq:AMETH_0794, cau:Caur_2895, aab:A4R43_09020, gob:Gobs_4170, pmad:BAY61_06495, svi:Svir_23930, amq:AMETH_3020, pmad:BAY61_07455